L-methionine biosynthesis via salvage pathway in Pseudomonas jilinensis

Class: Amino-acid biosynthesis. Proteins placed by automatic annotation (unreviewed entries).

Sub-pathway: L-methionine from S-methyl-5-thio-alpha-D-ribose 1-phosphate
Step 1 of 6: S-methyl-5-thioribose-1-phosphate isomerase (EC 5.3.1.23). Genes: mtnA (C2846_06165, A0A396S301)
  5-(methylsulfanyl)-alpha-D-ribose 1-phosphate = 5-(methylsulfanyl)-D-ribulose 1-phosphate [RHEA:19989]
  5-deoxy-alpha-D-ribose 1-phosphate = 5-deoxy-D-ribulose 1-phosphate [RHEA:61296]
